A KEGG organism pathway
Organism: Candidatus Kaiserbacteria bacterium NC_groundwater_79_Ag_B-0.1um_58_26 (Prokaryotes > Bacteria > Bacteria incertae sedis > Bacteria candidate phyla)
The steps and any description are KEGG's general ones. This genome's genes are matched to them by orthology.

[Genes]
recJ (HYS26_00940): single-stranded-DNA-specific exonuclease RecJ [K07462; EC 3.1.-.-]
HYS26_00125: single-stranded DNA-binding protein [K03111]
recR (HYS26_03275): recombination protein RecR [K06187]
recA (HYS26_00090): recombinase RecA [K03553]
HYS26_00420: hypothetical protein [K02335; EC 2.7.7.7]
ruvA (HYS26_00375): Holliday junction branch migration protein RuvA [K03550]
ruvB (HYS26_00440): Holliday junction branch migration DNA helicase RuvB [K03551; EC 5.6.2.4]
ruvC (HYS26_00465): crossover junction endodeoxyribonuclease RuvC [K01159; EC 3.1.21.10]
recG (HYS26_01445): ATP-dependent DNA helicase RecG [K03655; EC 5.6.2.4]
dnaE (HYS26_04315): DNA polymerase III subunit alpha [K02337; EC 2.7.7.7]
dnaN (HYS26_00475): DNA polymerase III subunit beta [K02338; EC 2.7.7.7]
dnaX (HYS26_03710): DNA polymerase III subunit gamma/tau [K02343; EC 2.7.7.7]
HYS26_02990: 3'-5' exonuclease [K02342; EC 2.7.7.7]

This pathway is Homologous recombination - Candidatus Kaiserbacteria bacterium NC_groundwater_79_Ag_B-0.1um_58_26.
KEGG pathway kbn03440
Class: Genetic Information Processing > Replication and repair

Homologous recombination (HR) is essential for the accurate repair of DNA double-strand breaks (DSBs), potentially lethal lesions. HR takes place in the late S-G2 phase of the cell cycle and involves the generation of a single-stranded region of DNA, followed by strand invasion, formation of a Holliday junction, DNA synthesis using the intact strand as a template, branch migration and resolution. It is investigated that RecA/Rad51 family proteins play a central role. The breast cancer susceptibility protein Brca2 and the RecQ helicase BLM (Bloom syndrome mutated) are tumor suppressors that maintain genome integrity, at least in part, through HR.
